Glycolysis/gluconeogenesis in Escherichia hermannii NBRC 105704
Subsystem of AGORA2 Escherichia hermannii NBRC 105704, a genome-scale metabolic model of Escherichia hermannii NBRC 105704, version 2.01. It holds 36 reactions and 51 genes.

reaction | equation | compartment | EC | gene rule | PMID
6-phospho-beta-glucosidase | H2O + Salicin 6-phosphate → 2-(Hydroxymethyl)phenol + D-Glucose 6-phosphate | cytosol | 3.2.1.86 | g.24323.CDS.1471 | -
alpha-D-Glucose 6-phosphate ketol-isomerase | D-Glucose 6-phosphate ⇌ beta-D-glucose 6-phosphate | cytosol | 5.3.1.9 | g.24323.CDS.3360 | -
beta-D-Glucose 6-phosphate ketol-isomerase | beta-D-glucose 6-phosphate ⇌ D-Fructose 6-phosphate | cytosol | 5.3.1.9 | g.24323.CDS.3360 | -
Phosphofructokinase | ATP + D-Fructose 6-phosphate → ADP + D-Fructose 1,6-bisphosphate + H+ | cytosol | 2.7.1.11 | 1115512.3.2763_22.peg or 1115512.3.71_23.peg | -
Fructose-Bisphosphate Aldolase | D-Fructose 1,6-bisphosphate ⇌ Dihydroxyacetone phosphate + Glyceraldehyde 3-phosphate | cytosol | 4.1.2.13 | 1115512.3.1361_5.peg or 1115512.3.2411_5.peg or 1115512.3.552_4.peg | -
Triose-Phosphate Isomerase | Dihydroxyacetone phosphate ⇌ Glyceraldehyde 3-phosphate | cytosol | 5.3.1.1 | 1115512.3.2771_45.peg or 1115512.3.649_45.peg | -
Glyceraldehyde-3-Phosphate Dehydrogenase | Glyceraldehyde 3-phosphate + NAD+ + phosphate ⇌ 3-Phospho-D-glyceroyl phosphate + H+ + NADH | cytosol | 1.2.1.12, 1.2.1.59 | 1115512.3.105_11.peg or 1115512.3.3051_11.peg or 1115512.3.3052_11.peg | -
Acylphosphatase | 3-Phospho-D-glyceroyl phosphate + H2O → 3-Phospho-D-glycerate + H+ + phosphate | cytosol | 3.6.1.7 | g.24323.CDS.44 | -
Phosphoglycerate Kinase | 3-Phospho-D-glycerate + ATP ⇌ 3-Phospho-D-glyceroyl phosphate + ADP | cytosol | 2.7.2.3 | 1115512.3.1360_30.peg | -
Diphosphoglyceromutase | 3-Phospho-D-glyceroyl phosphate ⇌ 2,3-bisphosphonato-D-glycerate(5-) + H+ | cytosol | 5.4.2.4 | g.24323.CDS.1708 | -
Phosphoglycerate Mutase | D-Glycerate 2-phosphate ⇌ 3-Phospho-D-glycerate | cytosol | 5.4.2.1, 5.4.2.11, 5.4.2.12 | 1115512.3.1220_33.peg or 1115512.3.3977_33.peg | -
Fructose-Bisphosphatase | D-Fructose 1,6-bisphosphate + H2O → D-Fructose 6-phosphate + phosphate | cytosol | 3.1.3.11 | 1115512.3.1132_8.peg or 1115512.3.1351_10.peg or 1115512.3.2775_10.peg | -
Glucose-6-Phosphate Isomerase | D-Glucose 6-phosphate ⇌ D-Fructose 6-phosphate | cytosol | 5.3.1.9 | 1115512.3.3891_27.peg | -
phosphoglucomutase | beta D-Glucose 1-phosphate ⇌ beta-D-glucose 6-phosphate | cytosol | 5.4.2.2 | g.24323.CDS.2014 or g.24323.CDS.2014 | -
Phosphoglucomutase | D-Glucose 1-phosphate ⇌ D-Glucose 6-phosphate | cytosol | 5.4.2.2, 5.4.2.5, 5.4.2.8 | g.24323.CDS.2632 or g.24323.CDS.2014 | -
Salicin 6 phosphate glucohydrolase | H2O + Salicin 6-phosphate → 2-(Hydroxymethyl)phenol + beta-D-glucose 6-phosphate | cytosol | 3.2.1.86 | g.24323.CDS.2677 or g.24323.CDS.1471 or g.24323.CDS.1471 | -
Arbutin 6-phosphate glucohydrolase | Arbutin 6-phosphate + H2O → D-Glucose 6-phosphate + Hydroquinone | cytosol | 3.2.1.86 | g.24323.CDS.1471 | -
Arbutin 6-phosphate glucohydrolase | Arbutin 6-phosphate + H2O → beta-D-glucose 6-phosphate + Hydroquinone | cytosol | 3.2.1.86 | g.24323.CDS.2677 or g.24323.CDS.1471 or g.24323.CDS.1471 | -
alcohol dehydrogenase (ethanol) | Ethanol + NAD+ ⇌ Acetaldehyde + H+ + NADH | cytosol | 1.1.1.1, 1.1.1.71 | (g.24323.CDS.1301 or g.24323.CDS.1253 or g.24323.CDS.3905 or g.24323.CDS.3192 or g.24323.CDS.2060 or g.24323.CDS.2109) or (g.24323.CDS.2109 or g.24323.CDS.1301 or g.24323.CDS.3905 or g.24323.CDS.1253 or g.24323.CDS.3192 or g.24323.CDS.2060) | -
Aldehyde Dehydrogenase (Acetaldehyde, NAD) | Acetaldehyde + H2O + NAD+ → Acetate + 2 H+ + NADH | cytosol | 1.2.1.3, 1.2.1.5 | g.24323.CDS.2224 | -
Acetyl Coenzyme A Synthetase | Acetate + ATP + CoA → Acetyl-CoA + AMP + Diphosphate | cytosol | 6.2.1.1 | 1115512.3.peg.3954 | -
pyruvate dehydrogenase (dihydrolipoamide) reversible | S-Acetyldihydrolipoamide + CoA ⇌ Acetyl-CoA + dihydrolipoamide | cytosol | 2.3.1.12 | g.24323.CDS.2128 | -
Thiamin diphosphate carboxylase | Acetaldehyde + Thiamine diphosphate ⇌ Hydroxy ethyl Thiamin diphosphate | cytosol | - | g.24323.CDS.802 or g.24323.CDS.802 | -
6-phospho-beta-glucosidase | 6-Phospho-beta-D-glucosyl-(1,4)-D-glucose + H2O → D-Glucose 6-phosphate + D-glucose | cytosol | 3.2.1.86 | g.24323.CDS.1471 or g.24323.CDS.1471 | -
aldose 1-epimerase (glucose), reversible | beta D-glucose ⇌ D-glucose | cytosol | 5.1.3.3 | g.24323.CDS.3859 or g.24323.CDS.3322 | -
Hexokinase (D-Glucose:ATP) | ATP + D-glucose → ADP + D-Glucose 6-phosphate + H+ | cytosol | 2.7.1.1, 2.7.1.2 | 1115512.3.peg.1881 or 1115512.3.peg.2961 or 1115512.3.peg.789 | -
Enolase | D-Glycerate 2-phosphate ⇌ H2O + Phosphoenolpyruvate | cytosol | 4.2.1.11 | 1115512.3.1474_3.peg | -
Pyruvate Kinase | ADP + H+ + Phosphoenolpyruvate → ATP + Pyruvate | cytosol | 2.7.1.40 | 1115512.3.321_36.peg or 1115512.3.37_36.peg | -
L-Lactate Dehydrogenase | L-lactate + NAD+ ⇌ H+ + NADH + Pyruvate | cytosol | 1.1.1.27 | g.24323.CDS.1544 or g.24323.CDS.1544 | -
phosphoenolpyruvate synthase | ATP + H2O + Pyruvate → AMP + 2 H+ + Phosphoenolpyruvate + phosphate | cytosol | 2.7.9.2 | g.24323.CDS.959 | -
fructose-1-phosphate kinase | ATP + D-Fructose 1-phosphate → ADP + D-Fructose 1,6-bisphosphate + H+ | cytosol | 2.7.1.56 | 1115512.3.peg.596 | -
Glucose-1-phosphatase, irreversible | D-Glucose 1-phosphate + H2O → D-glucose + phosphate | cytosol | - | g.24323.CDS.53 | -
glucose-1-phosphate adenylyltransferase | ATP + D-Glucose 1-phosphate + H+ → ADP alpha-D-glucoside(2-) + Diphosphate | cytosol | 2.7.7.27 | unknown gene and g.24323.CDS.2835 | -
ATPD-glucose 6-phosphotransferase | ATP + beta D-glucose → ADP + beta-D-glucose 6-phosphate + H+ | cytosol | 2.7.1.1 | g.24323.CDS.960 | -
Phosphofructokinase | ATP + D-Tagatose 6-phosphate → ADP + H+ + D-Tagatose 1,6-biphosphate | cytosol | 2.7.1.11 | (unknown gene and g.24323.CDS.481) or g.24323.CDS.2624 or g.24323.CDS.3664 | -
D-Glyceraldehyde:NAD+ Oxidoreductase Ec:1.2.1.3 | D-Glyceraldehyde + H2O + NAD+ ⇌ D-glycerate + 2 H+ + NADH | cytosol | 1.2.1.3 | g.24323.CDS.2224 | -